Glycine biosynthesis in Jiangella ureilytica

Class: Amino-acid biosynthesis. Proteins placed by automatic annotation (unreviewed entries).

Sub-pathway: glycine from L-serine
Step 1 of 1: glycine hydroxymethyltransferase (EC 2.1.2.1). Genes: glyA (E1212_09405, A0A4R4RTX0)
  (6R)-5,10-methylene-5,6,7,8-tetrahydrofolate + glycine + H2O = (6S)-5,6,7,8-tetrahydrofolate + L-serine [RHEA:15481]
